EMBL GEMs Methylobacillus glycogenes JCM 2850: Glycerophospholipid metabolism (part 1 of 2)
Organism: Methylobacillus glycogenes JCM 2850
191 reactions and 13 genes.
The model file names no subsystems; reactions are grouped by the subsystem or pathway that their identifiers have in BiGG, VMH, KEGG or MetaCyc, so a group may be only a fragment of its pathway.

1. Acyl-(acyl carrier protein):phosphate acyltransferase (C12:0)
   Dodecanoyl-ACP (n-C12:0ACP) + H+ + Phosphate -> Acyl carrier protein + Dodecanoly-phosphate (n-C12:0)  (cytosol)
   Genes: WP_025869722.1 or (WP_025869722.1 and WP_025869726.1)

2. Acyl-phosphate:glycerol-3-phosphate acyltransferase (C12:0)
   Dodecanoly-phosphate (n-C12:0) + Glycerol 3-phosphate -> 1-dodecanoyl-sn-glycerol 3-phosphate + H+ + Phosphate  (cytosol)
   Genes: WP_025870162.1

3. 1-tetradecanoyl-sn-glycerol 3-phosphate O-acyltransferase (n-C12:0), EC 2.3.1.51
   1-dodecanoyl-sn-glycerol 3-phosphate + Dodecanoyl-ACP (n-C12:0ACP) -> Acyl carrier protein + 1,2-didodecanoyl-sn-glycerol 3-phosphate  (cytosol)

4. CDP-diacylglycerol synthetase (n-C12:0), EC 2.7.7.41
   CTP + H+ + 1,2-didodecanoyl-sn-glycerol 3-phosphate -> CDP-1,2-didodecanoylglycerol + Diphosphate  (cytosol)
   Genes: WP_025869713.1

5. CDP-Diacylglycerol pyrophostatase (n-C12:0), EC 3.6.1.26
   CDP-1,2-didodecanoylglycerol + H2O -> CMP + 2 H+ + 1,2-didodecanoyl-sn-glycerol 3-phosphate  (cytosol)
   Genes: WP_025870816.1

6. Phosphatidate phosphatase (n-C12:0)
   H2O + 1,2-didodecanoyl-sn-glycerol 3-phosphate -> 1,2-Diacyl-sn-glycerol (didodecanoyl, n-C12:0) + Phosphate  (cytosol)

7. Diacylglycerol kinase (n-C12:0)
   1,2-Diacyl-sn-glycerol (didodecanoyl, n-C12:0) + ATP -> ADP + H+ + 1,2-didodecanoyl-sn-glycerol 3-phosphate  (cytosol)
   Genes: WP_025873066.1

8. Phosphatidylglycerol synthase (n-C12:0), EC 2.7.8.5
   CDP-1,2-didodecanoylglycerol + Glycerol 3-phosphate -> CMP + H+ + Phosphatidylglycerophosphate (didodecanoyl, n-C12:0)  (cytosol)
   Genes: WP_036265686.1

9. Phosphatidylglycerol phosphate phosphatase (n-C14:0), EC 3.1.3.27
   H2O + Phosphatidylglycerophosphate (didodecanoyl, n-C12:0) -> Phosphatidylglycerol (didodecanoyl, n-C12:0) + Phosphate  (cytosol)
   Genes: WP_036266345.1

10. Phosphatidylserine syntase (n-C12:0), EC 2.7.8.8
   CDP-1,2-didodecanoylglycerol + L-Serine -> CMP + H+ + Phosphatidylserine (didodecanoyl, n-C12:0)  (cytosol)

11. Phosphatidylserine decarboxylase (n-C12:0), EC 4.1.1.65
   H+ + Phosphatidylserine (didodecanoyl, n-C12:0) -> CO2 + Phosphatidylethanolamine (didodecanoyl, n-C12:0)  (cytosol)

12. Acyl-(acyl carrier protein):phosphate acyltransferase (C14:0)
   H+ + Myristoyl-ACP (n-C14:0ACP) + Phosphate -> Acyl carrier protein + Tetradecanoyl-phosphate (n-C14:0)  (cytosol)
   Genes: WP_025869722.1 or (WP_025869722.1 and WP_025869726.1)

13. Acyl-phosphate:glycerol-3-phosphate acyltransferase (C14:0)
   Glycerol 3-phosphate + Tetradecanoyl-phosphate (n-C14:0) -> 1-tetradecanoyl-sn-glycerol 3-phosphate + H+ + Phosphate  (cytosol)
   Genes: WP_025870162.1

14. 1-tetradecanoyl-sn-glycerol 3-phosphate O-acyltransferase (n-C14:0), EC 2.3.1.51
   1-tetradecanoyl-sn-glycerol 3-phosphate + Myristoyl-ACP (n-C14:0ACP) -> Acyl carrier protein + 1,2-ditetradecanoyl-sn-glycerol 3-phosphate  (cytosol)

15. CDP-diacylglycerol synthetase (n-C14:0), EC 2.7.7.41
   CTP + H+ + 1,2-ditetradecanoyl-sn-glycerol 3-phosphate -> CDP-1,2-ditetradecanoylglycerol + Diphosphate  (cytosol)
   Genes: WP_025869713.1

16. CDP-Diacylglycerol pyrophostatase (n-C14:0), EC 3.6.1.26
   CDP-1,2-ditetradecanoylglycerol + H2O -> CMP + 2 H+ + 1,2-ditetradecanoyl-sn-glycerol 3-phosphate  (cytosol)
   Genes: WP_025870816.1

17. Phosphatidate phosphatase (n-C14:0)
   H2O + 1,2-ditetradecanoyl-sn-glycerol 3-phosphate -> 1,2-Diacyl-sn-glycerol (ditetradecanoyl, n-C14:0) + Phosphate  (cytosol)

18. Diacylglycerol kinase (n-C14:0)
   1,2-Diacyl-sn-glycerol (ditetradecanoyl, n-C14:0) + ATP -> ADP + H+ + 1,2-ditetradecanoyl-sn-glycerol 3-phosphate  (cytosol)
   Genes: WP_025873066.1

19. Phosphatidylglycerol synthase (n-C14:0)
   CDP-1,2-ditetradecanoylglycerol + Glycerol 3-phosphate -> CMP + H+ + Phosphatidylglycerophosphate (ditetradecanoyl, n-C14:0)  (cytosol)
   Genes: WP_036265686.1

20. Phosphatidylglycerol phosphate phosphatase (n-C14:0)
   H2O + Phosphatidylglycerophosphate (ditetradecanoyl, n-C14:0) -> Phosphatidylglycerol (ditetradecanoyl, n-C14:0) + Phosphate  (cytosol)
   Genes: WP_036266345.1

21. Phosphatidylserine syntase (n-C14:0)
   CDP-1,2-ditetradecanoylglycerol + L-Serine -> CMP + H+ + Phosphatidylserine (ditetradecanoyl, n-C14:0)  (cytosol)

22. Phosphatidylserine decarboxylase (n-C14:0)
   H+ + Phosphatidylserine (ditetradecanoyl, n-C14:0) -> CO2 + Phosphatidylethanolamine (ditetradecanoyl, n-C14:0)  (cytosol)

23. Acyl-(acyl carrier protein):phosphate acyltransferase (C14:1)
   H+ + Phosphate + Cis-tetradec-7-enoyl-[acyl-carrier protein] (n-C14:1) -> Acyl carrier protein + Tetradecanoyl-phosphate (n-C14:1)  (cytosol)
   Genes: WP_025869722.1 or (WP_025869722.1 and WP_025869726.1)

24. Acyl-phosphate:glycerol-3-phosphate acyltransferase (C14:1)
   Glycerol 3-phosphate + Tetradecanoyl-phosphate (n-C14:1) -> 1-tetradec-7-enoyl-sn-glycerol 3-phosphate + H+ + Phosphate  (cytosol)
   Genes: WP_025870162.1

25. 1-tetradec-7-enoyl-sn-glycerol 3-phosphate O-acyltransferase (n-C14:1), EC 2.3.1.51
   1-tetradec-7-enoyl-sn-glycerol 3-phosphate + Cis-tetradec-7-enoyl-[acyl-carrier protein] (n-C14:1) -> Acyl carrier protein + 1,2-ditetradec-7-enoyl-sn-glycerol 3-phosphate  (cytosol)

26. CDP-diacylglycerol synthetase (n-C14:1), EC 2.7.7.41
   CTP + H+ + 1,2-ditetradec-7-enoyl-sn-glycerol 3-phosphate -> CDP-1,2-ditetradec-7-enoylglycerol + Diphosphate  (cytosol)
   Genes: WP_025869713.1

27. CDP-Diacylglycerol pyrophostatase (n-C14:1), EC 3.6.1.26
   CDP-1,2-ditetradec-7-enoylglycerol + H2O -> CMP + 2 H+ + 1,2-ditetradec-7-enoyl-sn-glycerol 3-phosphate  (cytosol)
   Genes: WP_025870816.1

28. Phosphatidate phosphatase (n-C14:1)
   H2O + 1,2-ditetradec-7-enoyl-sn-glycerol 3-phosphate -> 1,2-Diacyl-sn-glycerol (ditetradec-7-enoyl, n-C14:1) + Phosphate  (cytosol)

29. Diacylglycerol kinase (n-C14:1)
   1,2-Diacyl-sn-glycerol (ditetradec-7-enoyl, n-C14:1) + ATP -> ADP + H+ + 1,2-ditetradec-7-enoyl-sn-glycerol 3-phosphate  (cytosol)
   Genes: WP_025873066.1

30. Phosphatidylglycerol synthase (n-C14:1)
   CDP-1,2-ditetradec-7-enoylglycerol + Glycerol 3-phosphate -> CMP + H+ + Phosphatidylglycerophosphate (ditetradec-7-enoyl, n-C14:1)  (cytosol)
   Genes: WP_036265686.1

31. Phosphatidylglycerol phosphate phosphatase (n-C14:1)
   H2O + Phosphatidylglycerophosphate (ditetradec-7-enoyl, n-C14:1) -> Phosphatidylglycerol (ditetradec-7-enoyl, n-C14:1) + Phosphate  (cytosol)
   Genes: WP_036266345.1

32. Phosphatidylserine syntase (n-C14:1)
   CDP-1,2-ditetradec-7-enoylglycerol + L-Serine -> CMP + H+ + Phosphatidylserine (ditetradec-7-enoyl, n-C14:1)  (cytosol)

33. Phosphatidylserine decarboxylase (n-C14:1)
   H+ + Phosphatidylserine (ditetradec-7-enoyl, n-C14:1) -> CO2 + Phosphatidylethanolamine (ditetradec-7-enoyl, n-C14:1)  (cytosol)

34. Acyl-(acyl carrier protein):phosphate acyltransferase (C16:0)
   H+ + Palmitoyl-ACP (n-C16:0ACP) + Phosphate -> Acyl carrier protein + Hexadecanoyl-phosphate (n-C16:0)  (cytosol)
   Genes: WP_025869722.1 or (WP_025869722.1 and WP_025869726.1)

35. Acyl-phosphate:glycerol-3-phosphate acyltransferase (C16:0)
   Glycerol 3-phosphate + Hexadecanoyl-phosphate (n-C16:0) -> 1-hexadecanoyl-sn-glycerol 3-phosphate + H+ + Phosphate  (cytosol)
   Genes: WP_025870162.1

36. 1-hexadecanoyl-sn-glycerol 3-phosphate O-acyltransferase (n-C16:0), EC 2.3.1.51
   1-hexadecanoyl-sn-glycerol 3-phosphate + Palmitoyl-ACP (n-C16:0ACP) -> Acyl carrier protein + 1,2-dihexadecanoyl-sn-glycerol 3-phosphate  (cytosol)

37. CDP-diacylglycerol synthetase (n-C16:0), EC 2.7.7.41
   CTP + H+ + 1,2-dihexadecanoyl-sn-glycerol 3-phosphate -> CDP-1,2-dihexadecanoylglycerol + Diphosphate  (cytosol)
   Genes: WP_025869713.1

38. CDP-Diacylglycerol pyrophostatase (n-C16:0), EC 3.6.1.26
   CDP-1,2-dihexadecanoylglycerol + H2O -> CMP + 2 H+ + 1,2-dihexadecanoyl-sn-glycerol 3-phosphate  (cytosol)
   Genes: WP_025870816.1

39. Phosphatidate phosphatase (n-C16:0), EC 3.1.3.4
   H2O + 1,2-dihexadecanoyl-sn-glycerol 3-phosphate -> 1,2-Diacyl-sn-glycerol (dihexadecanoyl, n-C16:0) + Phosphate  (cytosol)

40. Diacylglycerol kinase (n-C16:0), EC 2.7.1.107
   1,2-Diacyl-sn-glycerol (dihexadecanoyl, n-C16:0) + ATP -> ADP + H+ + 1,2-dihexadecanoyl-sn-glycerol 3-phosphate  (cytosol)
   Genes: WP_025873066.1

41. Phosphatidylglycerol synthase (n-C16:0), EC 2.7.8.5
   CDP-1,2-dihexadecanoylglycerol + Glycerol 3-phosphate -> CMP + H+ + Phosphatidylglycerophosphate (dihexadecanoyl, n-C16:0)  (cytosol)
   Genes: WP_036265686.1

42. Phosphatidylglycerol phosphate phosphatase (n-C16:0), EC 3.1.3.27
   H2O + Phosphatidylglycerophosphate (dihexadecanoyl, n-C16:0) -> Phosphatidylglycerol (dihexadecanoyl, n-C16:0) + Phosphate  (cytosol)
   Genes: WP_036266345.1

43. Phosphatidylserine syntase (n-C16:0), EC 2.7.8.8
   CDP-1,2-dihexadecanoylglycerol + L-Serine -> CMP + H+ + Phosphatidylserine (dihexadecanoyl, n-C16:0)  (cytosol)

44. Phosphatidylserine decarboxylase (n-C16:0), EC 4.1.1.65
   H+ + Phosphatidylserine (dihexadecanoyl, n-C16:0) -> CO2 + Phosphatidylethanolamine (dihexadecanoyl, n-C16:0)  (cytosol)

45. Acyl-(acyl carrier protein):phosphate acyltransferase (C16:1)
   H+ + Cis-hexadec-9-enoyl-[acyl-carrier protein] (n-C16:1) + Phosphate -> Acyl carrier protein + Hexadecanoyl-phosphate (n-C16:1)  (cytosol)
   Genes: WP_025869722.1 or (WP_025869722.1 and WP_025869726.1)

46. Acyl-phosphate:glycerol-3-phosphate acyltransferase (C16:1)
   Glycerol 3-phosphate + Hexadecanoyl-phosphate (n-C16:1) -> 1-hexadec-9-enoyl-sn-glycerol 3-phosphate + H+ + Phosphate  (cytosol)
   Genes: WP_025870162.1

47. 1-hexadec-7-enoyl-sn-glycerol 3-phosphate O-acyltransferase (n-C16:1), EC 2.3.1.51
   1-hexadec-9-enoyl-sn-glycerol 3-phosphate + Cis-hexadec-9-enoyl-[acyl-carrier protein] (n-C16:1) -> Acyl carrier protein + 1,2-dihexadec-9-enoyl-sn-glycerol 3-phosphate  (cytosol)

48. CDP-diacylglycerol synthetase (n-C16:1), EC 2.7.7.41
   CTP + H+ + 1,2-dihexadec-9-enoyl-sn-glycerol 3-phosphate -> CDP-1,2-dihexadec-9-enoylglycerol + Diphosphate  (cytosol)
   Genes: WP_025869713.1

49. CDP-Diacylglycerol pyrophostatase (n-C16:1), EC 3.6.1.26
   CDP-1,2-dihexadec-9-enoylglycerol + H2O -> CMP + 2 H+ + 1,2-dihexadec-9-enoyl-sn-glycerol 3-phosphate  (cytosol)
   Genes: WP_025870816.1

50. Phosphatidate phosphatase (n-C16:1)
   H2O + 1,2-dihexadec-9-enoyl-sn-glycerol 3-phosphate -> 1,2-Diacyl-sn-glycerol (dihexadec-9-enoyl, n-C16:1) + Phosphate  (cytosol)

51. Diacylglycerol kinase (n-C16:1)
   1,2-Diacyl-sn-glycerol (dihexadec-9-enoyl, n-C16:1) + ATP -> ADP + H+ + 1,2-dihexadec-9-enoyl-sn-glycerol 3-phosphate  (cytosol)
   Genes: WP_025873066.1

52. Phosphatidylglycerol synthase (n-C16:1), EC 2.7.8.5
   CDP-1,2-dihexadec-9-enoylglycerol + Glycerol 3-phosphate -> CMP + H+ + Phosphatidylglycerophosphate (dihexadec-9-enoyl, n-C16:1)  (cytosol)
   Genes: WP_036265686.1

53. Phosphatidylglycerol phosphate phosphatase (n-C16:1), EC 3.1.3.27
   H2O + Phosphatidylglycerophosphate (dihexadec-9-enoyl, n-C16:1) -> Phosphatidylglycerol (dihexadec-9-enoyl, n-C16:1) + Phosphate  (cytosol)
   Genes: WP_036266345.1

54. Phosphatidylserine syntase (n-C16:1), EC 2.7.8.8
   CDP-1,2-dihexadec-9-enoylglycerol + L-Serine -> CMP + H+ + Phosphatidylserine (dihexadec-9-enoyl, n-C16:1)  (cytosol)

55. Phosphatidylserine decarboxylase (n-C16:1), EC 4.1.1.65
   H+ + Phosphatidylserine (dihexadec-9-enoyl, n-C16:1) -> CO2 + Phosphatidylethanolamine (dihexadec-9enoyl, n-C16:1)  (cytosol)

56. Acyl-(acyl carrier protein):phosphate acyltransferase (C18:0)
   H+ + Octadecanoyl-ACP (n-C18:0ACP) + Phosphate -> Acyl carrier protein + Octadecanoyl-phosphate (n-C18:0)  (cytosol)
   Genes: WP_025869722.1 or (WP_025869722.1 and WP_025869726.1)

57. Acyl-phosphate:glycerol-3-phosphate acyltransferase (C18:0)
   Glycerol 3-phosphate + Octadecanoyl-phosphate (n-C18:0) -> 1-octadecanoyl-sn-glycerol 3-phosphate + H+ + Phosphate  (cytosol)
   Genes: WP_025870162.1

58. 1-octadecanoyl-sn-glycerol 3-phosphate O-acyltransferase (n-C18:0), EC 2.3.1.51
   1-octadecanoyl-sn-glycerol 3-phosphate + Octadecanoyl-ACP (n-C18:0ACP) -> Acyl carrier protein + 1,2-dioctadecanoyl-sn-glycerol 3-phosphate  (cytosol)

59. CDP-diacylglycerol synthetase (n-C18:0), EC 2.7.7.41
   CTP + H+ + 1,2-dioctadecanoyl-sn-glycerol 3-phosphate -> CDP-1,2-dioctadecanoylglycerol + Diphosphate  (cytosol)
   Genes: WP_025869713.1

60. CDP-Diacylglycerol pyrophostatase (n-C18:0), EC 3.6.1.26
   CDP-1,2-dioctadecanoylglycerol + H2O -> CMP + 2 H+ + 1,2-dioctadecanoyl-sn-glycerol 3-phosphate  (cytosol)
   Genes: WP_025870816.1

61. Phosphatidate phosphatase (n-C18:0)
   H2O + 1,2-dioctadecanoyl-sn-glycerol 3-phosphate -> 1,2-Diacyl-sn-glycerol (dioctadecanoyl, n-C18:0) + Phosphate  (cytosol)

62. Diacylglycerol kinase (n-C18:0)
   1,2-Diacyl-sn-glycerol (dioctadecanoyl, n-C18:0) + ATP -> ADP + H+ + 1,2-dioctadecanoyl-sn-glycerol 3-phosphate  (cytosol)
   Genes: WP_025873066.1

63. Phosphatidylglycerol synthase (n-C18:0), EC 2.7.8.5
   CDP-1,2-dioctadecanoylglycerol + Glycerol 3-phosphate -> CMP + H+ + Phosphatidylglycerophosphate (dioctadecanoyl, n-C18:0)  (cytosol)
   Genes: WP_036265686.1

64. Phosphatidylglycerol phosphate phosphatase (n-C18:0), EC 3.1.3.27
   H2O + Phosphatidylglycerophosphate (dioctadecanoyl, n-C18:0) -> Phosphatidylglycerol (dioctadecanoyl, n-C18:0) + Phosphate  (cytosol)
   Genes: WP_036266345.1

65. Phosphatidylserine syntase (n-C18:0), EC 2.7.8.8
   CDP-1,2-dioctadecanoylglycerol + L-Serine -> CMP + H+ + Phosphatidylserine (dioctadecanoyl, n-C18:0)  (cytosol)

66. Phosphatidylserine decarboxylase (n-C18:0), EC 4.1.1.65
   H+ + Phosphatidylserine (dioctadecanoyl, n-C18:0) -> CO2 + Phosphatidylethanolamine (dioctadecanoyl, n-C18:0)  (cytosol)

67. Acyl-(acyl carrier protein):phosphate acyltransferase (C18:1)
   H+ + Cis-octadec-11-enoyl-[acyl-carrier protein] (n-C18:1) + Phosphate -> Acyl carrier protein + Octadecanoyl-phosphate (n-C18:1)  (cytosol)
   Genes: WP_025869722.1 or (WP_025869722.1 and WP_025869726.1)

68. Acyl-phosphate:glycerol-3-phosphate acyltransferase (C18:1)
   Glycerol 3-phosphate + Octadecanoyl-phosphate (n-C18:1) -> 1-octadec-11-enoyl-sn-glycerol 3-phosphate + H+ + Phosphate  (cytosol)
   Genes: WP_025870162.1

69. 1-octadec-7-enoyl-sn-glycerol 3-phosphate O-acyltransferase (n-C18:1), EC 2.3.1.51
   1-octadec-11-enoyl-sn-glycerol 3-phosphate + Cis-octadec-11-enoyl-[acyl-carrier protein] (n-C18:1) -> Acyl carrier protein + 1,2-dioctadec-11-enoyl-sn-glycerol 3-phosphate  (cytosol)

70. CDP-diacylglycerol synthetase (n-C18:1), EC 2.7.7.41
   CTP + H+ + 1,2-dioctadec-11-enoyl-sn-glycerol 3-phosphate -> CDP-1,2-dioctadec-11-enoylglycerol + Diphosphate  (cytosol)
   Genes: WP_025869713.1

71. CDP-Diacylglycerol pyrophostatase (n-C18:1), EC 3.6.1.26
   CDP-1,2-dioctadec-11-enoylglycerol + H2O -> CMP + 2 H+ + 1,2-dioctadec-11-enoyl-sn-glycerol 3-phosphate  (cytosol)
   Genes: WP_025870816.1

72. Phosphatidate phosphatase (n-C18:1)
   H2O + 1,2-dioctadec-11-enoyl-sn-glycerol 3-phosphate -> 1,2-Diacyl-sn-glycerol (dioctadec-11-enoyl, n-C18:1) + Phosphate  (cytosol)

73. Diacylglycerol kinase (n-C18:1)
   1,2-Diacyl-sn-glycerol (dioctadec-11-enoyl, n-C18:1) + ATP -> ADP + H+ + 1,2-dioctadec-11-enoyl-sn-glycerol 3-phosphate  (cytosol)
   Genes: WP_025873066.1

74. Phosphatidylglycerol synthase (n-C18:1), EC 2.7.8.5
   CDP-1,2-dioctadec-11-enoylglycerol + Glycerol 3-phosphate -> CMP + H+ + Phosphatidylglycerophosphate (dioctadec-11-enoyl, n-C18:1)  (cytosol)
   Genes: WP_036265686.1

75. Phosphatidylglycerol phosphate phosphatase (n-C18:1), EC 3.1.3.27
   H2O + Phosphatidylglycerophosphate (dioctadec-11-enoyl, n-C18:1) -> Phosphatidylglycerol (dioctadec-11-enoyl, n-C18:1) + Phosphate  (cytosol)
   Genes: WP_036266345.1

76. Phosphatidylserine syntase (n-C18:1), EC 2.7.8.8
   CDP-1,2-dioctadec-11-enoylglycerol + L-Serine -> CMP + H+ + Phosphatidylserine (dioctadec-11-enoyl, n-C18:1)  (cytosol)

77. Phosphatidylserine decarboxylase (n-C18:1), EC 4.1.1.65
   H+ + Phosphatidylserine (dioctadec-11-enoyl, n-C18:1) -> CO2 + Phosphatidylethanolamine (dioctadec-11-enoyl, n-C18:1)  (cytosol)

78. Glycerol-3-phosphate dehydrogenase (NADP), EC 1.1.1.94
   Dihydroxyacetone phosphate + H+ + NADPH -> Glycerol 3-phosphate + NADP+  (cytosol)
   Genes: WP_025870383.1

79. Glycerol-3-phosphate acyltransferase (C12:0), EC 2.3.1.15
   Dodecanoyl-ACP (n-C12:0ACP) + Glycerol 3-phosphate -> 1-dodecanoyl-sn-glycerol 3-phosphate + Acyl carrier protein  (cytosol)
   Genes: WP_025869722.1

80. Glycerol-3-phosphate acyltransferase (C14:0), EC 2.3.1.15
   Glycerol 3-phosphate + Myristoyl-ACP (n-C14:0ACP) -> 1-tetradecanoyl-sn-glycerol 3-phosphate + Acyl carrier protein  (cytosol)
   Genes: WP_025869722.1

81. Glycerol-3-phosphate acyltransferase (C16:0), EC 2.3.1.15
   Glycerol 3-phosphate + Palmitoyl-ACP (n-C16:0ACP) -> 1-hexadecanoyl-sn-glycerol 3-phosphate + Acyl carrier protein  (cytosol)
   Genes: WP_025869722.1

82. Glycerol-3-phosphate acyltransferase (C16:1), EC 2.3.1.15
   Glycerol 3-phosphate + Cis-hexadec-9-enoyl-[acyl-carrier protein] (n-C16:1) -> 1-hexadec-9-enoyl-sn-glycerol 3-phosphate + Acyl carrier protein  (cytosol)
   Genes: WP_025869722.1

83. Glycerol-3-phosphate acyltransferase (C18:0), EC 2.3.1.15
   Glycerol 3-phosphate + Octadecanoyl-ACP (n-C18:0ACP) -> 1-octadecanoyl-sn-glycerol 3-phosphate + Acyl carrier protein  (cytosol)
   Genes: WP_025869722.1

84. Glycerol-3-phosphate acyltransferase (C18:1), EC 2.3.1.15
   Glycerol 3-phosphate + Cis-octadec-11-enoyl-[acyl-carrier protein] (n-C18:1) -> 1-octadec-11-enoyl-sn-glycerol 3-phosphate + Acyl carrier protein  (cytosol)
   Genes: WP_025869722.1

85. Lysophospholipase L2 (2-acylglycerophosphotidate, n-C12:0), EC 3.1.1.5
   2-dodecanoyl-sn-glycerol 3-phosphate + H2O -> Dodecanoate (n-C12:0) + Glycerol 3-phosphate + 2 H+  (cytosol)

86. 2-acyl-glycerophospho-ethanolamine acyltransferase (n-C12:0)
   2-Acyl-sn-glycero-3-phosphoethanolamine (n-C12:0) + ATP + Dodecanoate (n-C12:0) -> AMP + Phosphatidylethanolamine (didodecanoyl, n-C12:0) + Diphosphate  (cytosol)
   Genes: WP_025871844.1

87. 2-acyl-glycerophospho-glycerol acyltransferase (n-C12:0)
   2-Acyl-sn-glycero-3-phosphoglycerol (n-C12:0) + ATP + Dodecanoate (n-C12:0) -> AMP + Phosphatidylglycerol (didodecanoyl, n-C12:0) + Diphosphate  (cytosol)
   Genes: WP_025871844.1

88. Lysophospholipase L2 (2-acylglycerophosphotidate, n-C14:0), EC 3.1.1.5
   2-tetradecanoyl-sn-glycerol 3-phosphate + H2O -> Glycerol 3-phosphate + 2 H+ + Tetradecanoate (n-C14:0)  (cytosol)

89. 2-acyl-glycerophospho-ethanolamine acyltransferase (n-C14:0)
   2-Acyl-sn-glycero-3-phosphoethanolamine (n-C14:0) + ATP + Tetradecanoate (n-C14:0) -> AMP + Phosphatidylethanolamine (ditetradecanoyl, n-C14:0) + Diphosphate  (cytosol)
   Genes: WP_025871844.1

90. 2-acyl-glycerophospho-glycerol acyltransferase (n-C14:0)
   2-Acyl-sn-glycero-3-phosphoglycerol (n-C14:0) + ATP + Tetradecanoate (n-C14:0) -> AMP + Phosphatidylglycerol (ditetradecanoyl, n-C14:0) + Diphosphate  (cytosol)
   Genes: WP_025871844.1

91. Lysophospholipase L2 (2-acylglycerophosphotidate, n-C14:1), EC 3.1.1.5
   2-tetradec-7-enoyl-sn-glycerol 3-phosphate + H2O -> Glycerol 3-phosphate + 2 H+ + Tetradecenoate (n-C14:1)  (cytosol)

92. 2-acyl-glycerophospho-ethanolamine acyltransferase (n-C14:1)
   2-Acyl-sn-glycero-3-phosphoethanolamine (n-C14:1) + ATP + Tetradecenoate (n-C14:1) -> AMP + Phosphatidylethanolamine (ditetradec-7-enoyl, n-C14:1) + Diphosphate  (cytosol)
   Genes: WP_025871844.1

93. 2-acyl-glycerophospho-glycerol acyltransferase (n-C14:1)
   2-Acyl-sn-glycero-3-phosphoglycerol (n-C14:1) + ATP + Tetradecenoate (n-C14:1) -> AMP + Phosphatidylglycerol (ditetradec-7-enoyl, n-C14:1) + Diphosphate  (cytosol)
   Genes: WP_025871844.1

94. Lysophospholipase L2 (2-acylglycerophosphotidate, n-C16:0), EC 3.1.1.5
   2-hexadecanoyl-sn-glycerol 3-phosphate + H2O -> Glycerol 3-phosphate + 2 H+ + Hexadecanoate (n-C16:0)  (cytosol)

95. 2-acyl-glycerophospho-ethanolamine acyltransferase (n-C16:0), EC 2.3.1.40
   2-Acyl-sn-glycero-3-phosphoethanolamine (n-C16:0) + ATP + Hexadecanoate (n-C16:0) -> AMP + Phosphatidylethanolamine (dihexadecanoyl, n-C16:0) + Diphosphate  (cytosol)
   Genes: WP_025871844.1

96. 2-acyl-glycerophospho-glycerol acyltransferase (n-C16:0)
   2-Acyl-sn-glycero-3-phosphoglycerol (n-C16:0) + ATP + Hexadecanoate (n-C16:0) -> AMP + Phosphatidylglycerol (dihexadecanoyl, n-C16:0) + Diphosphate  (cytosol)
   Genes: WP_025871844.1

97. Lysophospholipase L2 (2-acylglycerophosphotidate, n-C16:1)
   2-hexadec-9-enoyl-sn-glycerol 3-phosphate + H2O -> Glycerol 3-phosphate + 2 H+ + Hexadecenoate (n-C16:1)  (cytosol)

98. 2-acyl-glycerophospho-ethanolamine acyltransferase (n-C16:1)
   2-Acyl-sn-glycero-3-phosphoethanolamine (n-C16:1) + ATP + Hexadecenoate (n-C16:1) -> AMP + Phosphatidylethanolamine (dihexadec-9enoyl, n-C16:1) + Diphosphate  (cytosol)
   Genes: WP_025871844.1

99. 2-acyl-glycerophospho-glycerol acyltransferase (n-C16:1)
   2-Acyl-sn-glycero-3-phosphoglycerol (n-C16:1) + ATP + Hexadecenoate (n-C16:1) -> AMP + Phosphatidylglycerol (dihexadec-9-enoyl, n-C16:1) + Diphosphate  (cytosol)
   Genes: WP_025871844.1

100. Lysophospholipase L2 (2-acylglycerophosphotidate, n-C18:0), EC 3.1.1.5
   2-octadecanoyl-sn-glycerol 3-phosphate + H2O -> Glycerol 3-phosphate + 2 H+ + Octadecanoate (n-C18:0)  (cytosol)

101. 2-acyl-glycerophospho-ethanolamine acyltransferase (n-C18:0), EC 2.3.1.40
   2-Acyl-sn-glycero-3-phosphoethanolamine (n-C18:0) + ATP + Octadecanoate (n-C18:0) -> AMP + Phosphatidylethanolamine (dioctadecanoyl, n-C18:0) + Diphosphate  (cytosol)
   Genes: WP_025871844.1